Adenosylcobalamin biosynthesis in Hydrogenimonas thermophila

Class: Cofactor biosynthesis. Proteins placed by automatic annotation (unreviewed entries).

Sub-pathway: cob(II)yrinate a,c-diamide from sirohydrochlorin (anaerobic route)
Step 6 of 10: cobalt-precorrin-5B (C(1))-methyltransferase (EC 2.1.1.195). Genes: cbiD (SAMN05216234_10758, A0A1I5MY02)
  Co-precorrin-5B + S-adenosyl-L-methionine = Co-precorrin-6A + S-adenosyl-L-homocysteine [RHEA:26285]

Sub-pathway: adenosylcobalamin from cob(II)yrinate a,c-diamide
Step 5 of 7: adenosylcobinamide-phosphate guanylyltransferase (EC 2.7.7.62); adenosylcobinamide kinase (EC 2.7.1.156). Genes: SAMN05216234_10747 (A0A1I5MW48)
  adenosylcob(III)inamide phosphate + GTP + H(+) = adenosylcob(III)inamide-GDP + diphosphate [RHEA:22712]
  adenosylcob(III)inamide + GTP = adenosylcob(III)inamide phosphate + GDP + H(+) [RHEA:15765]
  adenosylcob(III)inamide + ATP = adenosylcob(III)inamide phosphate + ADP + H(+) [RHEA:15769]
Step 7 of 7: adenosylcobinamide-GDP ribazoletransferase (EC 2.7.8.26). Genes: cobS (SAMN05216234_10740, A0A1I5MVH1)
  alpha-ribazole + adenosylcob(III)inamide-GDP = adenosylcob(III)alamin + GMP + H(+) [RHEA:16049]
  alpha-ribazole 5'-phosphate + adenosylcob(III)inamide-GDP = adenosylcob(III)alamin 5'-phosphate + GMP + H(+) [RHEA:23560]

Not placed at a step:
Other members. Genes: cobD (SAMN05216234_10741, A0A1I5MVL1), SAMN05216234_10753 (A0A1I5MWL8), SAMN05216234_10755 (A0A1I5MWR1), SAMN05216234_10757 (A0A1I5MWW5), SAMN05216234_10760 (A0A1I5MWZ6), cobQ (SAMN05216234_10743, A0A1I5MX89)
